Bacillus subtilis MB8_B1

Carbohydrate-active enzymes of this genome, by CAZy family (locus or protein name [GenBank protein]).
Taxonomy ID: 1423
Lineage: cellular organisms; Bacteria; Bacillati; Bacillota; Bacilli; Caryophanales; Bacillaceae; Bacillus; group; Bacillus subtilis
Glycoside Hydrolases (GH) in 50 proteins; GlycosylTransferases (GT) in 49 proteins; Polysaccharide Lyases (PL) in 7 proteins; Carbohydrate Esterases (CE) in 11 proteins; Carbohydrate-Binding Modules (CBM) in 26 proteins

GH1
  GII79_03220 (GmuD) [QGI07849.1]
  GII79_01970 (BglC) [QGI07626.1]
  GII79_21015 (BglH) [QGI11143.1]
  GII79_21425 [QGI11220.1]
GH3
  GII79_01055 (NagZ) [QGI07459.1]
GH4
  GII79_16240 (MelA) [QGI10264.1]
  GII79_04390 [QGI08067.1]
  GII79_03880 [QGI07968.1]
  GII79_20695 [QGI11085.1]
GH5+CBM3
  GII79_09735 (EglS) [QGI09060.1]
GH11
  GII79_10145 (XynA) [QGI09132.1]
GH13
  GII79_18550 (MalL) [QGI10678.1]
  GII79_16880 [QGI10362.1]
  GII79_01675 [QGI07571.1]
  GII79_04210 (TreC) [QGI08032.1]
GH13+CBM26
  GII79_01775 (AmyE) [QGI07590.1]
GH16
  GII79_20950 (BglS) [QGI11133.1]
GH18
  GII79_18280 [QGI10628.1]
  GII79_07400 [QGI08613.1]
GH23
  GII79_11500 [QGI09376.1]
  GII79_10365 [QGI09167.1]
  GII79_06190 (CwlQ) [QGI11367.1]
GH26
  GII79_03240 (GmuG) [QGI07853.1]
GH30
  GII79_09745 (XynC) [QGI09062.1]
GH32
  GII79_20410 [QGI11032.1]
  GII79_18495 (LevB) [QGI10669.1]
GH32+CBM66
  GII79_14545 (SacC) [QGI09943.1]
GH42
  GII79_18335 (GanA) [QGI10639.1]
  GII79_03855 (YesZ) [QGI07963.1]
GH43
  GII79_15490 (AbnA) [QGI10121.1]
  GII79_21050 [QGI11148.1]
GH43+CBM6
  GII79_09750 (XynD) [QGI09063.1]
GH43+CBM91
  GII79_09440 [QGI09006.1]
GH46
  GII79_14465 [QGI09928.1]
GH51
  GII79_15445 [QGI10112.1]
  GII79_15330 [QGI10090.1]
GH53
  GII79_18330 (GanB) [QGI10638.1]
GH65
  GII79_18555 (MdxK) [QGI11474.1]
GH68
  GII79_18490 (SacB) [QGI10668.1]
GH73
  GII79_19210 (LytD) [QGI10805.1]
  GII79_16775 (LytG) [QGI10344.1]
GH105
  GII79_03815 (YesR) [QGI07955.1]
  GII79_16155 (RmgQ) [QGI11452.1]
GH126
  GII79_02420 [QGI07710.1]
GH171
  GII79_01050 [QGI07458.1]
GT1
  GII79_03160 [QGI07838.1]
  GII79_10520 [QGI09197.1]
  GII79_06560 [QGI08455.1]
GT2
  GII79_19120 [QGI10788.1]
  GII79_04565 [QGI08102.1]
  GII79_09380 [QGI08995.1]
  GII79_18405 [QGI10652.1]
  GII79_18430 (EpsE) [QGI10657.1]
  GII79_20395 [QGI11029.1]
  GII79_20360 (SpsA) [QGI11023.1]
  GII79_19160 [QGI10796.1]
  GII79_02435 [QGI07712.1]
  GII79_19055 [QGI10776.1]
  GII79_19165 [QGI10797.1]
  GII79_10720 (CgeD) [QGI09236.1]
  GII79_18415 [QGI10654.1]
  GII79_03970 [QGI07985.1]
  GII79_07185 [QGI08571.1]
  GII79_06935 [QGI08524.1]
  GII79_19090 (TarQ) [QGI10782.1]
  GII79_09385 [QGI11391.1]
GT4
  GII79_13345 [QGI09721.1]
  GII79_19130 (fragment) [QGI10790.1]
  GII79_18435 [QGI10658.1]
  GII79_19125 [QGI10789.1]
  GII79_12075 (BshA) [QGI09482.1]
  GII79_16550 (CotsA) [QGI10324.1]
  GII79_16535 [QGI10321.1]
  GII79_19075 [QGI10780.1]
  GII79_18425 [QGI10656.1]
  GII79_19050 [QGI11476.1]
GT5
  GII79_16570 (GlgA) [QGI10328.1]
GT8
  GII79_20605 [QGI11068.1]
GT26
  GII79_19180 [QGI10800.1]
GT28
  GII79_07165 [QGI08567.1]
  GII79_08135 (MurG) [QGI08756.1]
  GII79_11775 [QGI09427.1]
GT35
  GII79_16565 (GlgP) [QGI10327.1]
GT51
  GII79_05435 [QGI08246.1]
  GII79_16995 [QGI10385.1]
  GII79_20160 [QGI10985.1]
  GII79_12005 [QGI09469.1]
GT119
  GII79_20450 (RodA) [QGI11040.1]
  GII79_08130 (SpovE) [QGI08755.1]
  GII79_07945 (FtsW) [QGI08719.1]
GT122
  GII79_18420 (EpsG) [QGI10655.1]
GTnc
  GII79_03965 [QGI07984.1]
  GII79_03975 [QGI07986.1]
  GII79_20330 [QGI11017.1]
PL1
  GII79_04090 [QGI08009.1]
  GII79_10030 [QGI09111.1]
PL3
  GII79_18750 [QGI10716.1]
PL9
  GII79_19575 [QGI10877.1]
PL11
  GII79_03845 [QGI07961.1]
  GII79_03840 [QGI07960.1]
PL26
  GII79_03860 [QGI07964.1]
CE4
  GII79_04290 (PdaA) [QGI08048.1]
  GII79_08880 [QGI08902.1]
  GII79_06500 (PdaC) [QGI08443.1]
  GII79_05195 [QGI08203.1]
  GII79_00935 (PdaB) [QGI07451.1]
CE7
  GII79_01845 [QGI07603.1]
CE9
  GII79_18780 (NagA) [QGI10722.1]
CE12
  GII79_03825 [QGI07957.1]
  GII79_03850 [QGI07962.1]
  GII79_20975 [QGI11138.1]
CE14
  GII79_12080 (Bshb1) [QGI09483.1]
CBM34+GH13
  GII79_18580 (MdxD) [QGI10683.1]
CBM48+GH13
  GII79_16585 (GlgB) [QGI10331.1]
CBM50
  GII79_13950 [QGI09835.1]
  GII79_06825 [QGI08505.1]
  GII79_07390 (YkvP) [QGI08611.1]
  GII79_14985 (SafA) [QGI10023.1]
  GII79_06890 [QGI08516.1]
  GII79_12355 [QGI09536.1]
  GII79_15130 (SpoviD) [QGI10051.1]
  GII79_06685 [QGI08480.1]
  GII79_07395 [QGI08612.1]
  GII79_07540 [QGI11383.1]
CBM50+CBM50
  GII79_10405 [QGI09175.1]
CBM50+CBM50+CBM50
  GII79_05080 (LytE) [QGI08181.1]
CBM50+CBM50+CBM50+CBM50
  GII79_10515 [QGI09196.1]
CBM50+CBM50+CBM50+CBM50+CBM50
  GII79_05055 (LytF) [QGI08176.1]
CBM50+CBM50+GH18
  GII79_00110 [QGI07313.1]
  GII79_03155 [QGI07837.1]
CBM63
  GII79_10020 (ExlX) [QGI09109.1]
CBM68+CBM48+GH13
  GII79_16065 (PulA) [QGI10233.1]